Organism: Marinococcus luteus. Proteins placed by automatic annotation (unreviewed entries).

Sub-pathway: (S)-tetrahydrodipicolinate from L-aspartate
Step 1 of 4: aspartate kinase (EC 2.7.2.4). Genes: SAMN05421781_0153 (A0A1H2Q570), SAMN05421781_0272 (A0A1H2QDI2)
  L-aspartate + ATP = 4-phospho-L-aspartate + ADP [RHEA:23776]
Step 2 of 4: aspartate-semialdehyde dehydrogenase (EC 1.2.1.11). Genes: asd (SAMN05421781_0271, A0A1H2QDB1)
  L-aspartate 4-semialdehyde + phosphate + NADP(+) = 4-phospho-L-aspartate + NADPH + H(+) [RHEA:24284]
Step 3 of 4: 4-hydroxy-tetrahydrodipicolinate synthase (EC 4.3.3.7). Genes: dapA (SAMN05421781_0273, A0A1H2QE76), dapA (SAMN05421781_0633, A0A1H2R9Q0)
  L-aspartate 4-semialdehyde + pyruvate = (2S,4S)-4-hydroxy-2,3,4,5-tetrahydrodipicolinate + H2O + H(+) [RHEA:34171]
Step 4 of 4: 4-hydroxy-tetrahydrodipicolinate reductase (EC 1.17.1.8). Genes: dapB (SAMN05421781_0683, A0A1H2RBE7)
  (S)-2,3,4,5-tetrahydrodipicolinate + NADP(+) + H2O = (2S,4S)-4-hydroxy-2,3,4,5-tetrahydrodipicolinate + NADPH + H(+) [RHEA:35331]
  (S)-2,3,4,5-tetrahydrodipicolinate + NAD(+) + H2O = (2S,4S)-4-hydroxy-2,3,4,5-tetrahydrodipicolinate + NADH + H(+) [RHEA:35323]

Sub-pathway: LL-2,6-diaminopimelate from (S)-tetrahydrodipicolinate (acetylase route)
Step 1 of 3: tetrahydrodipicolinate N-acetyltransferase (EC 2.3.1.89). Genes: dapH (SAMN05421781_0108, A0A1H2Q281)
  (S)-2,3,4,5-tetrahydrodipicolinate + acetyl-CoA + H2O = L-2-acetamido-6-oxoheptanedioate + CoA [RHEA:13085]
Step 3 of 3: N-acetyldiaminopimelate deacetylase (EC 3.5.1.47). Genes: SAMN05421781_0110 (A0A1H2Q4G8)
  N-acetyl-(2S,6S)-2,6-diaminopimelate + H2O = (2S,6S)-2,6-diaminopimelate + acetate [RHEA:20405]

Sub-pathway: DL-2,6-diaminopimelate from LL-2,6-diaminopimelate
Step 1 of 1: diaminopimelate epimerase (EC 5.1.1.7). Genes: dapF (SAMN05421781_2802, A0A1H2XL67)
  (2S,6S)-2,6-diaminopimelate = meso-2,6-diaminopimelate [RHEA:15393]

Sub-pathway: L-lysine from DL-2,6-diaminopimelate
Step 1 of 1: diaminopimelate decarboxylase (EC 4.1.1.20). Genes: lysA (SAMN05421781_0751, A0A1H2RFV1)
  meso-2,6-diaminopimelate + H(+) = L-lysine + CO2 [RHEA:15101]

Pathway: L-lysine biosynthesis via DAP pathway (amino-acid biosynthesis) in Marinococcus luteus.
